A KEGG organism pathway
Organism: Gynuella sunshinyii (Prokaryotes > Bacteria > other Gammaproteobacteria > Gynuella)
Genes are placed on KEGG's reference pathway by orthology. The organism may not use every step.

## Reactions
- 1D-myo-Inositol 3-phosphate => myo-Inositol. 1D-myo-Inositol 3-phosphate + H2O <=> myo-Inositol + Orthophosphate (R01187, EC 3.1.3.25). Catalysed by myo-inositol-1(or 4)-monophosphatase: YC6258_00300, YC6258_04050.
- 1-Phosphatidyl-D-myo-inositol => Inositol 1-phosphate. 1-Phosphatidyl-D-myo-inositol + H2O <=> Inositol 1-phosphate + 1,2-Diacyl-sn-glycerol (R03332, EC 3.1.4.3, 4.6.1.13). Catalysed by phospholipase C: YC6258_04969; 1-phosphatidylinositol phosphodiesterase: YC6258_03989.
- Inositol 1-phosphate => myo-Inositol. Inositol 1-phosphate + H2O <=> myo-Inositol + Orthophosphate (R01185, EC 3.1.3.25). Catalysed by myo-inositol-1(or 4)-monophosphatase: YC6258_00300, YC6258_04050.
- myo-Inositol <=> 2,4,6/3,5-Pentahydroxycyclohexanone. myo-Inositol + NAD+ <=> 2,4,6/3,5-Pentahydroxycyclohexanone + NADH + H+ (R01183, EC 1.1.1.18). Catalysed by myo-inositol 2-dehydrogenase / D-chiro-inositol 1-dehydrogenase: YC6258_01171, YC6258_01233.
- 2,4,6/3,5-Pentahydroxycyclohexanone <=> 3D-3,5/4-Trihydroxycyclohexane-1,2-dione. 2,4,6/3,5-Pentahydroxycyclohexanone <=> 3D-3,5/4-Trihydroxycyclohexane-1,2-dione + H2O (R02782, EC 4.2.1.44). Catalysed by inosose dehydratase: YC6258_05349.
- 3D-3,5/4-Trihydroxycyclohexane-1,2-dione => 5-Deoxy-D-glucuronate. 3D-3,5/4-Trihydroxycyclohexane-1,2-dione + H2O <=> 5-Deoxy-D-glucuronate (R08603, EC 3.7.1.22). Catalysed by 3D-(3,5/4)-trihydroxycyclohexane-1,2-dione acylhydrolase (decyclizing): YC6258_05347.
- 5-Deoxy-D-glucuronate <=> 2-Deoxy-5-keto-D-gluconic acid (R08503, EC 5.3.1.30). Catalysed by 5-deoxy-glucuronate isomerase: YC6258_05356.
- 2-Deoxy-5-keto-D-gluconic acid => 2-Deoxy-5-keto-D-gluconic acid 6-phosphate. 2-Deoxy-5-keto-D-gluconic acid + ATP <=> 2-Deoxy-5-keto-D-gluconic acid 6-phosphate + ADP (R05661, EC 2.7.1.92). Catalysed by 5-dehydro-2-deoxygluconokinase: YC6258_05346.
- 3-Oxopropanoate => Acetyl-CoA. 3-Oxopropanoate + CoA + NAD+ <=> Acetyl-CoA + CO2 + NADH + H+ (R00705, EC 1.2.1.18, 1.2.1.27). Catalysed by malonate-semialdehyde dehydrogenase (acetylating) / methylmalonate-semialdehyde dehydrogenase: YC6258_00632, YC6258_01378, YC6258_05350.
- 3-Oxopropanoate => Acetyl-CoA. 3-Oxopropanoate + CoA + NADP+ <=> Acetyl-CoA + CO2 + NADPH + H+ (R00706, EC 1.2.1.18). Catalysed by malonate-semialdehyde dehydrogenase (acetylating) / methylmalonate-semialdehyde dehydrogenase: YC6258_00632, YC6258_01378, YC6258_05350.
- Glycerone phosphate => D-Glyceraldehyde 3-phosphate. D-Glyceraldehyde 3-phosphate <=> Glycerone phosphate (R01015, EC 5.3.1.1). Catalysed by triosephosphate isomerase (TIM): YC6258_05250.
- myo-Inositol 4-phosphate => myo-Inositol. myo-Inositol 4-phosphate + H2O <=> myo-Inositol + Orthophosphate (R01186, EC 3.1.3.25). Catalysed by myo-inositol-1(or 4)-monophosphatase: YC6258_00300, YC6258_04050.
- Phytic acid => D-myo-Inositol 1,2,4,5,6-pentakisphosphate. Phytic acid + H2O <=> D-myo-Inositol 1,2,4,5,6-pentakisphosphate + Orthophosphate (R03371, EC 3.1.3.8). Catalysed by 3-phytase: YC6258_02964.
- 1D-chiro-Inositol <=> 1-Keto-D-chiro-inositol. 1D-chiro-Inositol + NAD+ <=> 1-Keto-D-chiro-inositol + NADH + H+ (R09951, EC 1.1.1.369). Catalysed by myo-inositol 2-dehydrogenase / D-chiro-inositol 1-dehydrogenase: YC6258_01171, YC6258_01233.
- 1-Keto-D-chiro-inositol <=> 2,4,6/3,5-Pentahydroxycyclohexanone (R09952, EC 5.3.99.11). Catalysed by 2-keto-myo-inositol isomerase: YC6258_05341.

This pathway is Inositol phosphate metabolism - Gynuella sunshinyii.
KEGG pathway gsn00562
Class: Metabolism > Carbohydrate metabolism
